CDP-diacylglycerol biosynthesis in Perca flavescens

Class: Phospholipid metabolism. Proteins placed by automatic annotation (unreviewed entries).

Sub-pathway: CDP-diacylglycerol from sn-glycerol 3-phosphate
Step 1 of 3: glycerol-3-phosphate 1-O-acyltransferase (EC 2.3.1.15). Genes: EPR50_G00213460 (A0A484C7E8)
  sn-glycerol 3-phosphate + an acyl-CoA = a 1-acyl-sn-glycero-3-phosphate + CoA [RHEA:15325]
  sn-glycerol 3-phosphate + hexadecanoyl-CoA = 1-hexadecanoyl-sn-glycero-3-phosphate + CoA [RHEA:35723]
  sn-glycerol 3-phosphate + (9Z)-octadecenoyl-CoA = 1-(9Z-octadecenoyl)-sn-glycero-3-phosphate + CoA [RHEA:37199]
  dodecanoyl-CoA + sn-glycerol 3-phosphate = 1-dodecanoyl-sn-glycerol 3-phosphate + CoA [RHEA:35727]
  (9Z,12Z)-octadecadienoyl-CoA + sn-glycerol 3-phosphate = 1-(9Z,12Z)-octadecadienoyl-sn-glycero-3-phosphate + CoA [RHEA:37203]
  sn-glycerol 3-phosphate + octadecanoyl-CoA = 1-octadecanoyl-sn-glycero-3-phosphate + CoA [RHEA:37195]
  1-acyl-sn-glycero-3-phospho-(1'-sn-glycerol) + an acyl-CoA = a 1,2-diacyl-sn-glycero-3-phospho-(1'-sn-glycerol) + CoA [RHEA:33203]
Step 3 of 3: phosphatidate cytidylyltransferase (EC 2.7.7.41). Genes: EPR50_G00037510 (A0A484DE25)
  a 1,2-diacyl-sn-glycero-3-phosphate + CTP + H(+) = a CDP-1,2-diacyl-sn-glycerol + diphosphate [RHEA:16229]
Step 3 of 3: phosphatidate cytidylyltransferase (EC 2.7.7.41). Genes: EPR50_G00046390 (A0A484DAD3)
  a 1,2-diacyl-sn-glycero-3-phosphate + CTP + H(+) = a CDP-1,2-diacyl-sn-glycerol + diphosphate [RHEA:16229]
  1-octadecanoyl-2-(4Z,7Z,10Z,13Z,16Z,19Z-docosahexaenoyl)-sn-glycero-3-phosphate + CTP + H(+) = 1-octadecanoyl-2-(4Z,7Z,10Z,13Z,16Z,19Z-docosahexaenoyl)-sn-glycero-3-cytidine-5'-diphosphate + diphosphate [RHEA:45668]
  1,2-di-(5Z,8Z,11Z,14Z)-eicosatetraenoyl-sn-glycero-3-phosphate + CTP + H(+) = 1,2-di-(5Z,8Z,11Z,14Z-eicosatetraenoyl)-sn-glycero-3-cytidine-5'-diphosphate + diphosphate [RHEA:45656]
  1,2-di-(9Z-octadecenoyl)-sn-glycero-3-phosphate + CTP + H(+) = 1,2-di-(9Z-octadecenoyl)-sn-glycero-3-cytidine-5'-diphosphate + diphosphate [RHEA:45676]
  1-hexadecanoyl-2-(5Z,8Z,11Z,14Z-eicosatetraenoyl)-sn-glycero-3-phosphate + CTP + H(+) = 1-hexadecanoyl-2-(5Z,8Z,11Z,14Z-eicosatetraenoyl)-sn-glycero-3-cytidine-5'-diphosphate + diphosphate [RHEA:45652]
  1-octadecanoyl-2-(9Z-octadecenoyl)-sn-glycero-3-phosphate + CTP + H(+) = 1-octadecanoyl-2-(9Z-octadecenoyl)-sn-glycero-3-cytidine-5'-diphosphate + diphosphate [RHEA:45664]
  1-octadecanoyl-2-(9Z,12Z-octadecadienoyl)-sn-glycero-3-phosphate + CTP + H(+) = 1-octadecanoyl-2-(9Z,12Z-octadecadienoyl)-sn-glycero-3-cytidine-5'-diphosphate + diphosphate [RHEA:45660]
  1,2-di-(9Z,12Z-octadecadienoyl)-sn-glycero-3-phosphate + CTP + H(+) = 1,2-di-(9Z,12Z-octadecadienoyl)-sn-glycero-3-cytidine-5'-diphosphate + diphosphate [RHEA:45672]
  1-octadecanoyl-2-(5Z,8Z,11Z,14Z-eicosatetraenoyl)-sn-glycero-3-phosphate + CTP + H(+) = 1-octadecanoyl-2-(5Z,8Z,11Z,14Z-eicosatetraenoyl)-sn-glycero-3-cytidine-5'-diphosphate + diphosphate [RHEA:45648]
Step 3 of 3: phosphatidate cytidylyltransferase (EC 2.7.7.41). Genes: EPR50_G00054850 (A0A484DC79)
  a 1,2-diacyl-sn-glycero-3-phosphate + CTP + H(+) = a CDP-1,2-diacyl-sn-glycerol + diphosphate [RHEA:16229]
  1,2-di-(9Z-octadecenoyl)-sn-glycero-3-phosphate + CTP + H(+) = 1,2-di-(9Z-octadecenoyl)-sn-glycero-3-cytidine-5'-diphosphate + diphosphate [RHEA:45676]
  1-hexadecanoyl-2-(5Z,8Z,11Z,14Z-eicosatetraenoyl)-sn-glycero-3-phosphate + CTP + H(+) = 1-hexadecanoyl-2-(5Z,8Z,11Z,14Z-eicosatetraenoyl)-sn-glycero-3-cytidine-5'-diphosphate + diphosphate [RHEA:45652]
  1-octadecanoyl-2-(9Z,12Z-octadecadienoyl)-sn-glycero-3-phosphate + CTP + H(+) = 1-octadecanoyl-2-(9Z,12Z-octadecadienoyl)-sn-glycero-3-cytidine-5'-diphosphate + diphosphate [RHEA:45660]
  1-octadecanoyl-2-(5Z,8Z,11Z,14Z-eicosatetraenoyl)-sn-glycero-3-phosphate + CTP + H(+) = 1-octadecanoyl-2-(5Z,8Z,11Z,14Z-eicosatetraenoyl)-sn-glycero-3-cytidine-5'-diphosphate + diphosphate [RHEA:45648]
  1,2-di-(9Z,12Z-octadecadienoyl)-sn-glycero-3-phosphate + CTP + H(+) = 1,2-di-(9Z,12Z-octadecadienoyl)-sn-glycero-3-cytidine-5'-diphosphate + diphosphate [RHEA:45672]
  1-octadecanoyl-2-(9Z-octadecenoyl)-sn-glycero-3-phosphate + CTP + H(+) = 1-octadecanoyl-2-(9Z-octadecenoyl)-sn-glycero-3-cytidine-5'-diphosphate + diphosphate [RHEA:45664]
  1-octadecanoyl-2-(4Z,7Z,10Z,13Z,16Z,19Z-docosahexaenoyl)-sn-glycero-3-phosphate + CTP + H(+) = 1-octadecanoyl-2-(4Z,7Z,10Z,13Z,16Z,19Z-docosahexaenoyl)-sn-glycero-3-cytidine-5'-diphosphate + diphosphate [RHEA:45668]
  1,2-di-(5Z,8Z,11Z,14Z)-eicosatetraenoyl-sn-glycero-3-phosphate + CTP + H(+) = 1,2-di-(5Z,8Z,11Z,14Z-eicosatetraenoyl)-sn-glycero-3-cytidine-5'-diphosphate + diphosphate [RHEA:45656]
